IMP biosynthesis via de novo pathway in Prunus yedoensis var. nudiflora

Class: Purine metabolism. Proteins placed by automatic annotation (unreviewed entries).

Sub-pathway: IMP from 5-formamido-1-(5-phospho-D-ribosyl)imidazole-4-carboxamide
Step 1 of 1: IMP cyclohydrolase (EC 3.5.4.10); phosphoribosylaminoimidazolecarboxamide formyltransferase (EC 2.1.2.3). Genes: Pyn_00730 (A0A314Z796)
  IMP + H2O = 5-formamido-1-(5-phospho-D-ribosyl)imidazole-4-carboxamide [RHEA:18445]
  (6R)-10-formyltetrahydrofolate + 5-amino-1-(5-phospho-beta-D-ribosyl)imidazole-4-carboxamide = 5-formamido-1-(5-phospho-D-ribosyl)imidazole-4-carboxamide + (6S)-5,6,7,8-tetrahydrofolate [RHEA:22192]

Sub-pathway: N(1)-(5-phospho-D-ribosyl)glycinamide from 5-phospho-alpha-D-ribose 1-diphosphate
Step 1 of 2: amidophosphoribosyltransferase (EC 2.4.2.14). Genes: Pyn_01065 (A0A314UEG3)
  5-phospho-beta-D-ribosylamine + L-glutamate + diphosphate = 5-phospho-alpha-D-ribose 1-diphosphate + L-glutamine + H2O [RHEA:14905]
Step 2 of 2: phosphoribosylamine--glycine ligase (EC 6.3.4.13). Genes: Pyn_16676 (A0A314YZJ1)
  5-phospho-beta-D-ribosylamine + glycine + ATP = N(1)-(5-phospho-beta-D-ribosyl)glycinamide + ADP + phosphate + H(+) [RHEA:17453]

Sub-pathway: N(2)-formyl-N(1)-(5-phospho-D-ribosyl)glycinamide from N(1)-(5-phospho-D-ribosyl)glycinamide (10-formyl THF route)
Step 1 of 1: phosphoribosylglycinamide formyltransferase 1 (EC 2.1.2.2). Genes: Pyn_23443 (A0A314XJ30), Pyn_04486 (A0A314ZS17)
  N(1)-(5-phospho-beta-D-ribosyl)glycinamide + (6R)-10-formyltetrahydrofolate = N(2)-formyl-N(1)-(5-phospho-beta-D-ribosyl)glycinamide + (6S)-5,6,7,8-tetrahydrofolate + H(+) [RHEA:15053]

Sub-pathway: 5-amino-1-(5-phospho-D-ribosyl)imidazole from N(2)-formyl-N(1)-(5-phospho-D-ribosyl)glycinamide
Step 1 of 2: phosphoribosylformylglycinamidine synthase (EC 6.3.5.3). Genes: Pyn_18512 (A0A314UVP0)
  N(2)-formyl-N(1)-(5-phospho-beta-D-ribosyl)glycinamide + L-glutamine + ATP + H2O = 2-formamido-N(1)-(5-O-phospho-beta-D-ribosyl)acetamidine + L-glutamate + ADP + phosphate + H(+) [RHEA:17129]

Sub-pathway: 5-amino-1-(5-phospho-D-ribosyl)imidazole-4-carboxylate from 5-amino-1-(5-phospho-D-ribosyl)imidazole (carboxylase route)
Step 1 of 1: phosphoribosylaminoimidazole carboxylase (EC 4.1.1.21). Genes: Pyn_22802 (A0A314XLV3)
  5-amino-1-(5-phospho-D-ribosyl)imidazole-4-carboxylate + H(+) = 5-amino-1-(5-phospho-beta-D-ribosyl)imidazole + CO2 [RHEA:10792]

Sub-pathway: 5-amino-1-(5-phospho-D-ribosyl)imidazole-4-carboxamide from 5-amino-1-(5-phospho-D-ribosyl)imidazole-4-carboxylate
Step 1 of 2: phosphoribosylaminoimidazolesuccinocarboxamide synthase (EC 6.3.2.6). Genes: Pyn_34044 (A0A314XF28)
  5-amino-1-(5-phospho-D-ribosyl)imidazole-4-carboxylate + L-aspartate + ATP = (2S)-2-[5-amino-1-(5-phospho-beta-D-ribosyl)imidazole-4-carboxamido]succinate + ADP + phosphate + 2 H(+) [RHEA:22628]
Step 2 of 2: adenylosuccinate lyase (EC 4.3.2.2). Genes: Pyn_01694 (A0A314V0V6)
  (2S)-2-[5-amino-1-(5-phospho-beta-D-ribosyl)imidazole-4-carboxamido]succinate = 5-amino-1-(5-phospho-beta-D-ribosyl)imidazole-4-carboxamide + fumarate [RHEA:23920]
  N(6)-(1,2-dicarboxyethyl)-AMP = fumarate + AMP [RHEA:16853]

Not placed at a step:
Other members. Genes: Pyn_37047 (A0A314UMF3), Pyn_32525 (A0A314Y3W8), Pyn_37379 (A0A314YVI6), Pyn_28038 (A0A314Z7W0)
